Pathway: beta-Lactam resistance - Devosia sp. H5989
KEGG pathway deq01501
Organism: Devosia sp. H5989 (Prokaryotes > Bacteria > Alphaproteobacteria > Devosia)
Genes are placed on KEGG's reference pathway by orthology. The organism may not use every step.
Class: Human Diseases > Drug resistance: antimicrobial

## Interactions and regulation (reference wiring, genes placed by orthology)
  UDPMurNAc(oyl-L-Ala-D-gamma-Glu-L-Lys-D-Ala-D-Ala) inhibits XM25_20445 [ampR].
  XM25_10630 [nagZ]/XM25_21415 [nagZ]/XM25_14095 [nagZ] indirectly inhibits XM25_20445 [ampR].
  XM25_13875 [oxa] inhibits beta-Lactam antibiotics.
  beta-Lactam antibiotics inhibits XM25_18385 [mrcA]/XM25_08190 [mrcA], XM25_11195 [ftsI]/XM25_04280 [ftsI] and the complex of XM25_13405 [acrA] + LapE/XM25_07385 [tolC].
  beta-Lactam antibiotics indirectly activates oppB group (oppB, oppD, XM25_21940 [oppA], XM25_14540 [oppA], XM25_02065 [oppA], XM25_21960 [oppB], XM25_21955 [oppC], XM25_14530 [oppC], XM25_21950 [oppD], XM25_21945 [oppF], XM25_14520 [oppF]).
  oppB group indirectly activates XM25_10630 [nagZ]/XM25_21415 [nagZ]/XM25_14095 [nagZ].

## Genes
  XM25_10630: hypothetical protein [K01207; EC 3.2.1.52]
  XM25_21415: glycoside hydrolase family 3 [K01207; EC 3.2.1.52]
  XM25_14095: beta-N-acetylhexosaminidase [K01207; EC 3.2.1.52]
  XM25_20445: Glycine cleavage system transcriptional activator [K17850]
  XM25_21940: hypothetical protein [K15580]
  XM25_14540: peptide ABC transporter substrate-bindingprotein [K15580]
  XM25_02065: hypothetical protein [K15580]
  XM25_21960: peptide ABC transporter permease [K15581]
  oppB (XM25_14535): oligopeptide transporter permease [K15581]
  XM25_21955: hypothetical protein [K15582]
  XM25_14530: peptide ABC transporter permease [K15582]
  XM25_21950: peptide ABC transporter ATP-binding protein [K15583]
  oppD (XM25_14525): oligopeptide transporter ATP-binding component [K15583]
  XM25_21945: hypothetical protein [K10823]
  XM25_14520: peptide ABC transporter ATP-binding protein [K10823]
  XM25_13405: hypothetical protein [K03585]
  XM25_07385: hypothetical protein [K12340]
  LapE (XM25_06055): Type I secretion system, outer membrane component LapE [K12340]
  XM25_18385: hypothetical protein [K05366; EC 2.4.99.28, 3.4.16.4]
  XM25_08190: penicillin-binding protein [K05366; EC 2.4.99.28, 3.4.16.4]
  XM25_11195: Cell division protein FtsI [Peptidoglycan synthetase] [K03587; EC 3.4.16.4]
  XM25_04280: Cell division protein FtsI [Peptidoglycan synthetase] [K03587; EC 3.4.16.4]
  XM25_13875: hypothetical protein [K17838; EC 3.5.2.6]
